# Nitrogen metabolism - Agathobacter rectalis ATCC 33656
KEGG pathway ere00910
Organism: Agathobacter rectalis ATCC 33656 (Prokaryotes > Bacteria > Clostridia > Agathobacter)
Projected from a reference pathway through KEGG orthologs, so not all of it need apply to this organism.
Class: Metabolism > Energy metabolism

[Reactions]
Carbamoyl phosphate => Carbamate. ATP + Carbamate <=> ADP + Carbamoyl phosphate (R01395, EC 2.7.2.2). Catalysed by carbamate kinase: EUBREC_2604.
Ammonia => L-Glutamine. ATP + L-Glutamate + Ammonia <=> ADP + Orthophosphate + L-Glutamine (R00253, EC 6.3.1.2). Catalysed by glutamine synthetase: EUBREC_0701, EUBREC_2543.
L-Glutamate <=> Ammonia. L-Glutamate + NADP+ + H2O <=> 2-Oxoglutarate + Ammonia + NADPH + H+ (R00248, EC 1.4.1.13, 1.4.1.4). Catalysed by glutamate dehydrogenase (NADP+): EUBREC_3138; glutamate synthase (NADPH) large chain: EUBREC_2274; glutamate synthase (NADPH) small chain: EUBREC_2273, EUBREC_1829.
L-Glutamine => L-Glutamate. 2 L-Glutamate + NADP+ <=> L-Glutamine + 2-Oxoglutarate + NADPH + H+ (R00114, EC 1.4.1.13). Catalysed by glutamate synthase (NADPH) large chain: EUBREC_2274; glutamate synthase (NADPH) small chain: EUBREC_2273, EUBREC_1829.
Hydroxylamine => Ammonia. Ammonia + NAD+ + H2O <=> Hydroxylamine + NADH + H+ (R00143, EC 1.7.99.1). Catalysed by hydroxylamine reductase: EUBREC_3339.
2-Nitropropane => Nitrite. Ethylnitronate + Oxygen + Reduced FMN <=> Acetaldehyde + Nitrite + FMN + H2O (R00025, EC 1.13.12.16). Catalysed by nitronate monooxygenase: EUBREC_0680.
